Lipoic acid metabolism - Oxyplasma meridianum
KEGG pathway omr00785
Organism: Oxyplasma meridianum (Prokaryotes > Archaea > Thermoplasmatota > Oxyplasma)
Projected from a reference pathway through KEGG orthologs, so not all of it need apply to this organism.
Only part of this genome's gene assignments is listed here.
Class: Metabolism > Metabolism of cofactors and vitamins

## Lipoic acid biosynthesis, plants and bacteria, octanoyl-ACP => dihydrolipoyl-E2/H (module M00881, complete in this genome)
1. Octanoyl-[acp] => [Lipoyl-carrier protein E2]-N6-octanoyl-L-lysine. Octanoyl-[acp] + Lipoyl-carrier protein E2 <=> [Lipoyl-carrier protein E2]-N6-octanoyl-L-lysine + Acyl-carrier protein (R12427, EC 2.3.1.181). Catalysed by lipoyl(octanoyl) transferase: lipB (OXIME_000514), lipB (OXIME_001530).
2. [Lipoyl-carrier protein E2]-N6-octanoyl-L-lysine => Enzyme N6-(dihydrolipoyl)lysine. [Lipoyl-carrier protein E2]-N6-octanoyl-L-lysine + [Fe-S] cluster scaffold protein carrying a [4Fe-4S]2+ cluster + 2 S-Adenosyl-L-methionine + 2 Reduced [2Fe-2S] ferredoxin + 8 H+ <=> Enzyme N6-(dihydrolipoyl)lysine + [Fe-S] cluster scaffold protein + 2 Hydrogen sulfide + 4 Fe2+ + 2 L-Methionine + 2 5'-Deoxyadenosine + 2 Oxidized [2Fe-2S] ferredoxin (R12423, EC 2.8.1.8). Catalysed by lipoyl synthase: lipA (OXIME_001525).
3. From the substrate of step 1: Octanoyl-[acp] => [Glycine cleavage system H]-N6-octanoyl-L-lysine. Octanoyl-[acp] + Glycine cleavage system H <=> [Glycine cleavage system H]-N6-octanoyl-L-lysine + Acyl-carrier protein (R12428, EC 2.3.1.181). Catalysed by lipoyl(octanoyl) transferase: lipB.
4. [Glycine cleavage system H]-N6-octanoyl-L-lysine => Dihydrolipoylprotein. [Glycine cleavage system H]-N6-octanoyl-L-lysine + [Fe-S] cluster scaffold protein carrying a [4Fe-4S]2+ cluster + 2 S-Adenosyl-L-methionine + 2 Reduced [2Fe-2S] ferredoxin + 8 H+ <=> Dihydrolipoylprotein + [Fe-S] cluster scaffold protein + 2 Hydrogen sulfide + 4 Fe2+ + 2 L-Methionine + 2 5'-Deoxyadenosine + 2 Oxidized [2Fe-2S] ferredoxin (R12424, EC 2.8.1.8). Catalysed by lipoyl synthase: lipA.

## Glycine cleavage system (module M00621, partly present)
1. Glycine + Lipoylprotein <=> [Protein]-S8-aminomethyldihydrolipoyllysine + CO2 (R03425, EC 1.4.4.2). Catalysed by glycine cleavage system P protein (glycine dehydrogenase) subunit 1: gcvPA (OXIME_001083).
2. [Protein]-S8-aminomethyldihydrolipoyllysine + Tetrahydrofolate <=> Dihydrolipoylprotein + 5,10-Methylenetetrahydrofolate + Ammonia (R04125, EC 2.1.2.10). Catalysed by glycine cleavage system T protein (aminomethyltransferase): gcvT (OXIME_001607).
3. Dihydrolipoylprotein <=> Lipoylprotein. Dihydrolipoylprotein + NAD+ <=> Lipoylprotein + NADH + H+ (R03815, EC 1.8.1.4). Catalysed by dihydrolipoyl dehydrogenase: lpdA (OXIME_001529).
4. From the substrate of step 2: Glycine + Tetrahydrofolate => Ammonia + 5,10-Methylenetetrahydrofolate. Glycine + Tetrahydrofolate + NAD+ <=> 5,10-Methylenetetrahydrofolate + Ammonia + CO2 + NADH + H+ (R01221, EC 1.4.1.27). Catalysed by glycine cleavage system P protein (glycine dehydrogenase) subunit 1: gcvPA; dihydrolipoyl dehydrogenase: lpdA; glycine cleavage system T protein (aminomethyltransferase): gcvT; glycine cleavage system H protein: gcvH (OXIME_001314).

## Further reactions
  Enzyme N6-(dihydrolipoyl)lysine <=> Enzyme N6-(lipoyl)lysine. Enzyme N6-(dihydrolipoyl)lysine + NAD+ <=> Enzyme N6-(lipoyl)lysine + NADH + H+ (R07618, EC 1.8.1.4). Catalysed by dihydrolipoyl dehydrogenase: lpdA.

## Modules complete in this genome
  Lipoic acid biosynthesis, plants and bacteria, octanoyl-ACP => dihydrolipoyl-E2/H (M00881)
